ASXL1: predicted functional interactions
Reactome functional interaction network. Organism: Homo sapiens.

ASXL1 has a predicted functional interaction (classifier score) with BCLAF1 (0.89), BMI1 (0.89), BRD4 (0.93), CARM1 (0.89), CBX8 (0.90), EED (0.92), ELK3 (0.91), EZH1 (0.90), EZH2 (0.93), H1-3 (0.89), H1-4 (0.89), ING4 (0.89), KDM6A (0.89), RARB (0.91), RBBP4 (0.89), SUZ12 (0.95), TRIM28 (0.90), UIMC1 (0.89), WDR5 (0.89).